A KEGG organism pathway
Organism: Veillonella rogosae (Prokaryotes > Bacteria > other Bacillota > Veillonella)
Genes are placed on KEGG's reference pathway by orthology. The organism may not use every step.

## Reactions
  L-Tyrosine <=> 3-(4-Hydroxyphenyl)pyruvate. L-Tyrosine + 2-Oxoglutarate <=> 3-(4-Hydroxyphenyl)pyruvate + L-Glutamate (R00734, EC 2.6.1.1, 2.6.1.57, 2.6.1.9). Catalysed by aspartate aminotransferase: OKW85_00320; histidinol-phosphate aminotransferase: hisC (OKW85_00740); aromatic-amino-acid transaminase: OKW85_03925.

Name of this pathway: Tyrosine metabolism - Veillonella rogosae
KEGG pathway vrg00350
Class: Metabolism > Amino acid metabolism
